Organism: Paenisporosarcina cavernae. Proteins placed by automatic annotation (unreviewed entries).

Member: D-alanine--D-alanine ligase (EC 6.3.2.4). Genes: ddl (D3873_11210, A0A385YXR9)
  2 D-alanine + ATP = D-alanyl-D-alanine + ADP + phosphate + H(+) [RHEA:11224]
Member: UDP-N-acetylmuramate dehydrogenase (EC 1.3.1.98). Genes: murB (D3873_11350, A0A385YWW4)
  UDP-N-acetyl-alpha-D-muramate + NADP(+) = UDP-N-acetyl-3-O-(1-carboxyvinyl)-alpha-D-glucosamine + NADPH + H(+) [RHEA:12248]
Member: glutamate racemase (EC 5.1.1.3). Genes: racE (D3873_07700, A0A385YW99)
  L-glutamate = D-glutamate [RHEA:12813]
Member: UDP-N-acetylmuramoyl-L-alanine--D-glutamate ligase (EC 6.3.2.9). Genes: murD (D3873_04425, A0A385YRP2)
  UDP-N-acetyl-alpha-D-muramoyl-L-alanine + D-glutamate + ATP = UDP-N-acetyl-alpha-D-muramoyl-L-alanyl-D-glutamate + ADP + phosphate + H(+) [RHEA:16429]
Member: UDP-N-acetylglucosamine 1-carboxyvinyltransferase (EC 2.5.1.7). Genes: murA (D3873_02745, A0A385YR14), murA (D3873_02595, A0A385YTB1)
  phosphoenolpyruvate + UDP-N-acetyl-alpha-D-glucosamine = UDP-N-acetyl-3-O-(1-carboxyvinyl)-alpha-D-glucosamine + phosphate [RHEA:18681]
Member: UDP-N-acetylmuramate--L-alanine ligase (EC 6.3.2.8). Genes: murC (D3873_08200, A0A385YVF1)
  UDP-N-acetyl-alpha-D-muramate + L-alanine + ATP = UDP-N-acetyl-alpha-D-muramoyl-L-alanine + ADP + phosphate + H(+) [RHEA:23372]
Member: UDP-N-acetylmuramoyl-L-alanyl-D-glutamate--2,6-diaminopimelate ligase (EC 6.3.2.13). Genes: murE (D3873_04295, A0A385YRB9)
  UDP-N-acetyl-alpha-D-muramoyl-L-alanyl-D-glutamate + meso-2,6-diaminopimelate + ATP = UDP-N-acetyl-alpha-D-muramoyl-L-alanyl-gamma-D-glutamyl-meso-2,6-diaminopimelate + ADP + phosphate + H(+) [RHEA:23676]
Member: UDP-N-acetylmuramoyl-tripeptide--D-alanyl-D-alanine ligase (EC 6.3.2.10). Genes: murF (D3873_11205, A0A385YY36)
  D-alanyl-D-alanine + UDP-N-acetyl-alpha-D-muramoyl-L-alanyl-gamma-D-glutamyl-meso-2,6-diaminopimelate + ATP = UDP-N-acetyl-alpha-D-muramoyl-L-alanyl-gamma-D-glutamyl-meso-2,6-diaminopimeloyl-D-alanyl-D-alanine + ADP + phosphate + H(+) [RHEA:28374]
Member: phospho-N-acetylmuramoyl-pentapeptide-transferase (EC 2.7.8.13). Genes: mraY (D3873_04420, A0A385YS03)
  UDP-N-acetyl-alpha-D-muramoyl-L-alanyl-gamma-D-glutamyl-meso-2,6-diaminopimeloyl-D-alanyl-D-alanine + di-trans,octa-cis-undecaprenyl phosphate = di-trans,octa-cis-undecaprenyl diphospho-N-acetyl-alpha-D-muramoyl-L-alanyl-D-glutamyl-meso-2,6-diaminopimeloyl-D-alanyl-D-alanine + UMP [RHEA:28386]
Member: undecaprenyldiphospho-muramoylpentapeptide beta-N-acetylglucosaminyltransferase (EC 2.4.1.227). Genes: murG (D3873_05995, A0A385YRQ2)
  di-trans,octa-cis-undecaprenyl diphospho-N-acetyl-alpha-D-muramoyl-L-alanyl-D-glutamyl-meso-2,6-diaminopimeloyl-D-alanyl-D-alanine + UDP-N-acetyl-alpha-D-glucosamine = di-trans,octa-cis-undecaprenyl diphospho-[N-acetyl-alpha-D-glucosaminyl-(1->4)]-N-acetyl-alpha-D-muramoyl-L-alanyl-D-glutamyl-meso-2,6-diaminopimeloyl-D-alanyl-D-alanine + UDP + H(+) [RHEA:31227]
Other members. Genes: D3873_00190 (A0A385YQU5), D3873_02895 (A0A385YSA6), murE (D3873_03840, A0A385YST9)

Pathway: peptidoglycan biosynthesis (cell wall biogenesis) in Paenisporosarcina cavernae.
